Organism: Tripterygium wilfordii
Source: MapMan bin assignment (PLAZA 5.0)

Genes assigned to this bin (2):
- TWI74G0875
- TWI53G0459

MapMan bin: Cell cycle organisation > organelle division > plastid division > FtsZ prokaryotic-tubulin filaments > component FtsZ2
Identifier: 13.6.1.1.2
Parent bin: Cell cycle organisation > organelle division > plastid division > FtsZ prokaryotic-tubulin filaments
